Organism: Carpinus fangiana
Source: MapMan bin assignment (PLAZA 5.0)

Genes assigned to this bin (5):
Cfa007070, Cfa017190, Cfa022870, Cfa023616, Cfa027251

MapMan bin: Multi-process regulation > phosphatidylinositol and inositol phosphate system > degradation > SAC phosphoinositide phosphatase activities > SAC-group-II  phosphoinositide 3-/4-phosphatase
Identifier: 27.5.2.7.2
Parent bin: Multi-process regulation > phosphatidylinositol and inositol phosphate system > degradation > SAC phosphoinositide phosphatase activities
